Metabolism of other amino acids in Mus musculus
Subsystem of 10090 (GEMsforTrophicLevels), a genome-scale metabolic model of Mus musculus. It holds 22 reactions and 31 genes.

1. HMR_7128, EC 2.7.7.4
   ATP + H+ + selenate -> adenylylselenate + PPi  (cytosol)
   Genes: Papss2 or Papss1

2. HMR_7129, EC 2.7.1.25
   adenylylselenate + ATP -> 3-phosphoadenylylselenate + ADP + H+  (cytosol)
   Genes: Papss2 or Papss1

3. HMR_7130
   3-phosphoadenylylselenate + NADPH -> H+ + NADP+ + PAP + selenite  (cytosol)

4. HMR_7131, EC 1.8.1.9
   4 H+ + 3 NADPH + selenite <-> 3 H2O + 3 NADP+ + selenide  (cytosol)
   Genes: Txnrd3 or Txnrd1 or Txnrd2

5. HMR_7132, EC 2.7.9.3
   ATP + H2O + selenide -> AMP + Pi + selenophosphate  (cytosol)
   Genes: Sephs1 or Sephs2

6. HMR_7133, EC 4.4.1.16
   alanine + H+ + pyridoxal-phosphate + selenide <-> pyridoxine-phosphate + selenocysteine  (cytosol)
   Genes: Scly

7. HMR_7134, EC 4.4.1.1
   H2O + selenocystathionine <-> 2-oxobutyrate + H+ + NH3 + selenocysteine  (cytosol)
   Genes: Cth

8. HMR_7137, EC 4.4.1.1
   H2O + selenomethionine <-> 2-oxobutyrate + H+ + methaneselenol + NH3  (cytosol)
   Genes: Cth

9. HMR_7140, EC 2.1.1.9
   H+ + SAH + se-methyl-L-selenocysteine <-> SAM + selenocysteine  (cytosol)

10. HMR_7135, EC 4.2.1.22
   H2O + selenocystathionine -> selenohomocysteine + serine  (cytosol)
   Genes: Cbs

11. HMR_7136, EC 3.3.1.1
   H2O + se-adenosyl-L-selenohomocysteine <-> adenosine + selenohomocysteine  (cytosol)
   Genes: Ahcy or Ahcyl1 or Ahcyl2 or Ahcyl

12. HMR_7138, EC 1.14.13.8
   H+ + NADPH + O2 + selenomethionine -> H2O + NADP+ + selenomethionine-se-oxide  (cytosol)
   Genes: Fmo3 or Fmo4 or Fmo5 or Fmo2 or Fmo1
   Evidence: PMID 17173378, 15037206

13. HMR_7139, EC 2.5.1.6
   ATP + H2O + selenomethionine <-> Pi + PPi + se-adenosylselenomethionine  (cytosol)
   Genes: Mat1a or Mat2b or Mat2a

14. HMR_7141, EC 4.4.1.16
   H2O + se-methyl-L-selenocysteine -> H+ + methaneselenol + NH3 + pyruvate  (cytosol)
   Genes: Scly

15. HMR_7620, EC 6.1.1.10
   ATP + selenomethionine + tRNA(met) -> AMP + PPi + selenomethionyl-tRNA(met)  (cytosol)
   Genes: Mars1 or Mars2

16. HMR_7647, EC 1.4.3.3
   D-alanine + H2O + O2 -> H+ + H2O2 + NH3 + pyruvate  (peroxisome)
   Genes: Dao

17. HMR_8640, EC 2.1.1.37
   DNA + se-adenosylselenomethionine -> DNA-5-methylcytosine + H+ + se-adenosyl-L-selenohomocysteine  (nucleus)
   Genes: ((Dnmt3b or Dnmt3c) and Dnmt1) or Dnmt3l or Dnmt3a or Trdmt1

18. HMR_8689, EC 1.4.3.3
   D-arginine + H2O + O2 -> 5-guanidino-2-oxopentanoate + H+ + H2O2 + NH3  (peroxisome)
   Genes: Dao

19. HMR_8690, EC 1.4.3.3
   D-ornithine + H2O + O2 -> 5-amino-2-oxopentanoic acid + H+ + H2O2 + NH3  (peroxisome)
   Genes: Dao

20. Methionine Synthase (RN0002N), EC 2.1.1.13
   5-methyl-THF + selenohomocysteine -> H+ + THF + selenomethionine  (nucleus)

21. Methionine Synthase (RN0002R), EC 2.1.1.13
   5-methyl-THF + selenohomocysteine -> H+ + selenomethionine + THF  (endoplasmic reticulum)

22. Flavin-Containing Monooxygenase (RN0001R), EC 1.14.13.8
   H+ + NADPH + O2 + selenomethionine -> H2O + NADP+ + selenomethionine-se-oxide  (endoplasmic reticulum)
   Genes: Fmo3 or Fmo4 or Fmo5 or Fmo2 or Fmo1

Genes: Papss2, Papss1, Txnrd3, Txnrd1, Txnrd2, Sephs1, Sephs2, Scly, Cth, Cbs, Ahcy, Ahcyl1, Ahcyl2, Ahcyl, Fmo3, Fmo4, Fmo5, Fmo2, Fmo1, Mat1a, Mat2b, Mat2a, Mars1, Mars2, Dao, Dnmt3b, Dnmt3c, Dnmt1, Dnmt3l, Dnmt3a, Trdmt1